3-deoxy-D-manno-octulosonate biosynthesis in Ruegeria halocynthiae

Class: Carbohydrate biosynthesis. Proteins placed by automatic annotation (unreviewed entries).

Sub-pathway: 3-deoxy-D-manno-octulosonate from D-ribulose 5-phosphate
Step 2 of 3: 3-deoxy-8-phosphooctulonate synthase (EC 2.5.1.55). Genes: kdsA (SAMN05444358_1011505, A0A1H2VLH1)
  D-arabinose 5-phosphate + phosphoenolpyruvate + H2O = 3-deoxy-alpha-D-manno-2-octulosonate-8-phosphate + phosphate [RHEA:14053]
